One subsystem of EMBL GEMs Legionella rubrilucens WA 270A C2, a genome-scale metabolic model of Legionella rubrilucens WA 270A C2: 6 reactions and 2 genes.
The model file names no subsystems; reactions are grouped by the subsystem or pathway that their identifiers have in BiGG, VMH, KEGG or MetaCyc, so a group may be only a fragment of its pathway.

- ATP + R Mevalonate -> ADP + H+ + R 5 Phosphomevalonate in the cytosol. Mevalonate kinase  atp (EC 2.7.1.36), encoded by WP_058530413.1.
- ATP + R 5 Phosphomevalonate -> ADP + R 5 Diphosphomevalonate in the cytosol. Phosphomevalonate kinase (EC 2.7.4.2), no gene assigned.
- ATP + R 5 Diphosphomevalonate -> ADP + CO2 + Isopentenyl diphosphate + Phosphate in the cytosol. Diphosphomevalonate decarboxylase (EC 4.1.1.33), encoded by WP_058530412.1.
- CTP + R Mevalonate -> CDP + H+ + R 5 Phosphomevalonate in the cytosol. Mevalonate kinase  ctp (EC 2.7.1.36), encoded by WP_058530413.1.
- GTP + R Mevalonate -> GDP + H+ + R 5 Phosphomevalonate in the cytosol. Mevalonate kinase  gtp (EC 2.7.1.36), encoded by WP_058530413.1.
- UTP + R Mevalonate -> H+ + UDP + R 5 Phosphomevalonate in the cytosol. Mevalonate kinase  utp (EC 2.7.1.36), encoded by WP_058530413.1.

Subsystem: Sterol Biosynthesis